1217713.3 (emmamglass/ProbioticsAndWomensHealth): Ether lipid metabolism
Organism: Acinetobacter proteolyticus
3 reactions and 6 genes.
The model file names no subsystems; reactions are grouped by the subsystem or pathway that their identifiers have in BiGG, VMH, KEGG or MetaCyc, so a group may be only a fragment of its pathway.
Identifiers like ads:FPL17_14015 are KEGG genes, often of other species, which seem to stand in for this genome's matching genes.

- Plasmenylethanolamine + H2O <-> 1-Alkenyl-2-acylglycerol + H+ + Phosphoethanolamine in the cytosol. Plasmenylethanolamine ethanolamine phosphohydrolase (EC 3.1.4.3), encoded by ads:FPL17_14015 or sff:FOB90_08000 or ads:FPL17_05540.
- 1-Radyl-2-acyl-sn-glycero-3-phosphocholine + H2O <-> 1-Alkyl-sn-glycero-3-phosphocholine + Carboxylic acid + H+ in the cytosol. Plasmanylcholine 2-acylhydrolase (EC 3.1.1.4), encoded by bvi:Bcep1808_6306 or ads:FPL17_04535 or maq:Maqu_1588.
- H2O + Plasmenylethanolamine <-> 1-Alkenylglycerophosphoethanolamine + Carboxylic acid + H+ in the cytosol. Plasmenylethanolamine 2-acylhydrolase (EC 3.1.1.4), encoded by bvi:Bcep1808_6306 or ads:FPL17_04535 or maq:Maqu_1588.